A KEGG organism pathway
Organism: Ralstonia nicotianae (Prokaryotes > Bacteria > Betaproteobacteria > Ralstonia)
Genes are placed on KEGG's reference pathway by orthology. The organism may not use every step.

## Reactions
* 3-Oxo-OPC8-CoA => OPC6-CoA. OPC6-CoA + Acetyl-CoA <=> CoA + 3-Oxo-OPC8-CoA (R07891, EC 2.3.1.16). Catalysed by acetyl-CoA acyltransferase: GO999_14290.
* 3-Oxo-OPC6-CoA => OPC4-CoA. OPC4-CoA + Acetyl-CoA <=> CoA + 3-Oxo-OPC6-CoA (R07895, EC 2.3.1.16). Catalysed by acetyl-CoA acyltransferase: GO999_14290.
* 3-Oxo-OPC4-CoA => (+)-7-Isojasmonic acid CoA. (+)-7-Isojasmonic acid CoA + Acetyl-CoA <=> CoA + 3-Oxo-OPC4-CoA (R07899, EC 2.3.1.16). Catalysed by acetyl-CoA acyltransferase: GO999_14290.
* Phosphatidylcholine => (9Z,12Z,15Z)-Octadecatrienoic acid. Phosphatidylcholine + H2O <=> 2-Acyl-sn-glycero-3-phosphocholine + (9Z,12Z,15Z)-Octadecatrienoic acid (R07860, EC 3.1.1.32). Catalysed by cGAMP-activated phospholipase: GO999_12265.

The pathway described above: alpha-Linolenic acid metabolism - Ralstonia nicotianae
KEGG pathway rnc00592
Class: Metabolism > Lipid metabolism
